# KEGG_SIGNAL_PEPTIDE_PEPTIDASE-LIKE_3

Organism: Populus trichocarpa
Source: PlantGSEA

signal peptide peptidase-like 3

Genes (2):
- Potri.012G142400
- Potri.015G145600
